Organism: Pseudoduganella guangdongensis. Proteins placed by automatic annotation (unreviewed entries).

Sub-pathway: L-alanine and anthranilate from L-kynurenine
Step 1 of 1: kynureninase (EC 3.7.1.3). Genes: kynU (GTP41_13375, A0A6N9HK35)
  L-kynurenine + H2O = anthranilate + L-alanine + H(+) [RHEA:16813]
  3-hydroxy-L-kynurenine + H2O = 3-hydroxyanthranilate + L-alanine + H(+) [RHEA:25143]

Pathway: L-kynurenine degradation (amino-acid degradation) in Pseudoduganella guangdongensis.
